Protein ubiquitination in Phialocephala subalpina

Class: Protein modification. Proteins placed by automatic annotation (unreviewed entries).

Other members. Genes: PAC_00094 (A0A1L7WBR7), PAC_00420 (A0A1L7WCP3), PAC_02507 (A0A1L7WIN4), PAC_04225 (A0A1L7WNJ5), PAC_04669 (A0A1L7WPT9), PAC_04938 (A0A1L7WQL0), PAC_05927 (A0A1L7WTE4), PAC_07110 (A0A1L7WWS8), PAC_07217 (A0A1L7WX43), PAC_08983 (A0A1L7X241), PAC_09494 (A0A1L7X3K2), PAC_09890 (A0A1L7X4P8), PAC_10273 (A0A1L7X5S3), PAC_13191 (A0A1L7XE37), PAC_14842 (A0A1L7XIS8), PAC_16609 (A0A1L7XNV7)
